Organism: Dicaeum eximium. Proteins placed by automatic annotation (unreviewed entries).

Member: 4-hydroxybenzoate polyprenyltransferase (EC 2.5.1.39). Genes: Ubiad1 (DICEXI_R00080, A0A7K9KI16)
  all-trans-decaprenyl diphosphate + 4-hydroxybenzoate = 4-hydroxy-3-(all-trans-decaprenyl)benzoate + diphosphate [RHEA:44564]
  menadiol + (2E,6E,10E)-geranylgeranyl diphosphate = menaquinol-4 + diphosphate [RHEA:74083]
Other members. Genes: Coq8a (DICEXI_R03851, A0A7K9K4M0), Coq9 (DICEXI_R13857, A0A7K9KC35)

Pathway: ubiquinone biosynthesis (cofactor biosynthesis) in Dicaeum eximium.
